# Vitamin B6 metabolism - Pseudothermotoga hypogea
KEGG pathway phy00750
Organism: Pseudothermotoga hypogea (Prokaryotes > Bacteria > Thermotogota > Pseudothermotoga)
Genes are placed on KEGG's reference pathway by orthology. The organism may not use every step.
Only part of this genome's gene assignments is listed here.
Class: Metabolism > Metabolism of cofactors and vitamins

## Reactions
  D-Ribose 5-phosphate + D-Glyceraldehyde 3-phosphate + L-Glutamine => Pyridoxal phosphate. D-Ribose 5-phosphate + D-Glyceraldehyde 3-phosphate + L-Glutamine <=> Pyridoxal phosphate + L-Glutamate + 3 H2O + Orthophosphate (R10089, EC 4.3.3.6). Catalysed by pyridoxal 5'-phosphate synthase pdxS subunit: AJ81_03000; pyridoxal 5'-phosphate synthase pdxT subunit: AJ81_02995.

## Modules complete in this genome
  Pyridoxal phosphate biosynthesis, R5P + glyceraldehyde-3P + glutamine => pyridoxal-P (M00916)
